Target: Pkd1l1
Organism: Rattus norvegicus (translated from human by orthology)
Evidence: text mining, prediction, high-throughput screens or automatic expansion of pathway diagrams; not curated as such by hand
Identifier: F1M1X0

Text-mined or predicted regulation:
1. Transcription factors without a cited paper, each regulates transcription of Pkd1l1: A0A8I5ZMQ8, A6IHU9, Egr1, Fos, Gata2, Hnf4a, Mitf, Prdm14 [PAZAR, DoRothEA confidence D]; Brf2, Hes1 [ReMap, DoRothEA confidence D]; Clock [JASPAR, ReMap, DoRothEA confidence C]; E2f2 [RegNetwork, TRED, DoRothEA confidence D]; Foxa1 [ENCODE-proximal, PAZAR, DoRothEA confidence D]; Jun [ENCODE-proximal]